Organism: Teichococcus deserti. Proteins placed by automatic annotation (unreviewed entries).

Sub-pathway: GMP from XMP (L-Gln route)
Step 1 of 1: GMP synthase (glutamine-hydrolyzing) (EC 6.3.5.2). Genes: guaA (BKE38_23765, A0A1V2GWK8)
  XMP + L-glutamine + ATP + H2O = GMP + L-glutamate + AMP + diphosphate + 2 H(+) [RHEA:11680]

Pathway: GMP biosynthesis (purine metabolism) in Teichococcus deserti.
